# Protein biosynthesis > organelle machinery > plastidial ribosome > small ribosomal subunit proteome

Organism: Zoysia japonica ssp. nagirizaki
Source: MapMan bin assignment (PLAZA 5.0)

Protein biosynthesis > organelle machinery > plastidial ribosome > small ribosomal subunit proteome > component psRPS1 (2):
Zjn_sc00002.1.g03510.1.sm.mkhc Zjn_sc00003.1.g02350.1.sm.mkhc

Protein biosynthesis > organelle machinery > plastidial ribosome > small ribosomal subunit proteome > component psRPS10 (2):
Zjn_sc00003.1.g09360.1.sm.mkhc Zjn_sc00002.1.g11600.1.sm.mkhc

Protein biosynthesis > organelle machinery > plastidial ribosome > small ribosomal subunit proteome > component psRPS13 or mtRPS13 (2):
Zjn_sc00014.1.g01400.1.sm.mkhc, Zjn_sc00013.1.g01450.1.sm.mkhc

Protein biosynthesis > organelle machinery > plastidial ribosome > small ribosomal subunit proteome > component psRPS17 (1):
Zjn_sc00004.1.g14290.1.sm.mk

Protein biosynthesis > organelle machinery > plastidial ribosome > small ribosomal subunit proteome > component psRPS20 (1):
- Zjn_sc00029.1.g02090.1.am.mkhc

Protein biosynthesis > organelle machinery > plastidial ribosome > small ribosomal subunit proteome > component psRPS21 or mtRPS21 (2):
- Zjn_sc00045.1.g02100.1.am.mk
- Zjn_sc00086.1.g02360.1.am.mk

Protein biosynthesis > organelle machinery > plastidial ribosome > small ribosomal subunit proteome > component psPSRP2 (1):
Zjn_sc00035.1.g00580.1.sm.mkhc

Protein biosynthesis > organelle machinery > plastidial ribosome > small ribosomal subunit proteome > component psPSRP3 (1):
Zjn_sc00058.1.g00780.1.sm.mkhc

Protein biosynthesis > organelle machinery > plastidial ribosome > small ribosomal subunit proteome > component psRPS5 (1):
Zjn_sc00091.1.g00240.1.sm.mkhc

Protein biosynthesis > organelle machinery > plastidial ribosome > small ribosomal subunit proteome > component psRPS6 (3):
- Zjn_sc00014.1.g09780.1.am.mk
- Zjn_sc05585.1.g00010.1.am.mk
- Zjn_sc00013.1.g09760.1.sm.mk

Protein biosynthesis > organelle machinery > plastidial ribosome > small ribosomal subunit proteome > component psRPS9 (1):
Zjn_sc00013.1.g05500.1.sm.mk

Identifier: 17.7.2.2
Parent bin: Protein biosynthesis > organelle machinery > plastidial ribosome
Child terms with annotated genes: Protein biosynthesis > organelle machinery > plastidial ribosome > small ribosomal subunit proteome > component psRPS1 (2); Protein biosynthesis > organelle machinery > plastidial ribosome > small ribosomal subunit proteome > component psRPS10 (2); Protein biosynthesis > organelle machinery > plastidial ribosome > small ribosomal subunit proteome > component psRPS13 or mtRPS13 (2); Protein biosynthesis > organelle machinery > plastidial ribosome > small ribosomal subunit proteome > component psRPS17 (1); Protein biosynthesis > organelle machinery > plastidial ribosome > small ribosomal subunit proteome > component psRPS20 (1); Protein biosynthesis > organelle machinery > plastidial ribosome > small ribosomal subunit proteome > component psRPS21 or mtRPS21 (2); Protein biosynthesis > organelle machinery > plastidial ribosome > small ribosomal subunit proteome > component psPSRP2 (1); Protein biosynthesis > organelle machinery > plastidial ribosome > small ribosomal subunit proteome > component psPSRP3 (1); Protein biosynthesis > organelle machinery > plastidial ribosome > small ribosomal subunit proteome > component psRPS5 (1); Protein biosynthesis > organelle machinery > plastidial ribosome > small ribosomal subunit proteome > component psRPS6 (3); Protein biosynthesis > organelle machinery > plastidial ribosome > small ribosomal subunit proteome > component psRPS9 (1)
